Organism: Thermobacillus composti KWC4. Proteins placed by automatic annotation (unreviewed entries).

Member: purine-nucleoside phosphorylase (EC 2.4.2.1). Genes: Theco_1937 (L0EEL0)
  a purine 2'-deoxy-D-ribonucleoside + phosphate = a purine nucleobase + 2-deoxy-alpha-D-ribose 1-phosphate [RHEA:36431]

Pathway: purine nucleoside salvage (purine metabolism) in Thermobacillus composti KWC4.
